Organism: Rattus norvegicus (translated from human by orthology)

Regulation collected from pathway and interaction resources:
- Signalling regulators without a cited paper, each inhibits [this gene product]: Cd14, Il10 [Wang]
- Signalling regulators without a cited paper, each activates [this gene product]: Tnf [Wang]
- Foxp3 regulates transcription of [this gene product] [HTRIdb; PMID 20554955]
- Binding partners, no direction known: A6J802 [Cui2007, Wang]

Target: A6JH20
Identifier: A6JH20